A KEGG organism pathway
Organism: Candidatus Nitrotoga sp. AM1P (Prokaryotes > Bacteria > Betaproteobacteria > Nitrotoga)
Projected from a reference pathway through KEGG orthologs, so not all of it need apply to this organism.

## Reactions
3-Hydroxyanthranilate => Cinnavalininate. 2 3-Hydroxyanthranilate + 4 Oxygen <=> Cinnavalininate + 2 Superoxide + 2 Hydrogen peroxide + 2 H+ (R02670, EC 1.11.1.6). Catalysed by catalase: katA (W01_22420).
2-Oxoadipate => Glutaryl-CoA. 2-Oxoadipate + CoA + NAD+ <=> Glutaryl-CoA + CO2 + NADH + H+ (R01933, EC 1.2.1.-). Catalysed by dihydrolipoyl dehydrogenase: lpd (W01_10860), lpdA (W01_22720); 2-oxoglutarate dehydrogenase E2 component (dihydrolipoamide succinyltransferase): sucB (W01_10870).

The pathway described above: Tryptophan metabolism - Candidatus Nitrotoga sp. AM1P
KEGG pathway nim00380
Class: Metabolism > Amino acid metabolism
